Pathway: Lipoic acid metabolism - Bombus terrestris (buff-tailed bumblebee)
KEGG pathway bter00785
Organism: Bombus terrestris (buff-tailed bumblebee) (Eukaryotes > Animals > Insects > Hymenoptera)
Projected from a reference pathway through KEGG orthologs, so not all of it need apply to this organism.
Class: Metabolism > Metabolism of cofactors and vitamins

Pyruvate oxidation, pyruvate => acetyl-CoA (module M00307, complete in this genome):
Step 1: Pyruvate + Thiamin diphosphate => 2-(alpha-Hydroxyethyl)thiamine diphosphate. Pyruvate + Thiamin diphosphate <=> 2-(alpha-Hydroxyethyl)thiamine diphosphate + CO2 (R00014, EC 1.2.4.1). Catalysed by pyruvate dehydrogenase E1 component subunit alpha: 100647849, 100643255; pyruvate dehydrogenase E1 component subunit beta: Pdhb (100645621).
Step 2: 2-(alpha-Hydroxyethyl)thiamine diphosphate + Enzyme N6-(lipoyl)lysine <=> [Dihydrolipoyllysine-residue acetyltransferase] S-acetyldihydrolipoyllysine + Thiamin diphosphate (R03270, EC 1.2.4.1). Catalysed by pyruvate dehydrogenase E1 component subunit alpha: 100647849, 100643255; pyruvate dehydrogenase E1 component subunit beta: Pdhb.
Step 3: [Dihydrolipoyllysine-residue acetyltransferase] S-acetyldihydrolipoyllysine => Acetyl-CoA + Enzyme N6-(dihydrolipoyl)lysine. Acetyl-CoA + Enzyme N6-(dihydrolipoyl)lysine <=> CoA + [Dihydrolipoyllysine-residue acetyltransferase] S-acetyldihydrolipoyllysine (R02569, EC 2.3.1.12). Catalysed by pyruvate dehydrogenase E2 component (dihydrolipoyllysine-residue acetyltransferase): muc (105666292), 100645547.
Alternative to steps 1-3: Pyruvate => Acetyl-CoA. Pyruvate + CoA + NAD+ <=> Acetyl-CoA + CO2 + NADH + H+ (R00209, EC 1.2.1.104). Catalysed by pyruvate dehydrogenase E1 component subunit alpha: 100647849, 100643255; pyruvate dehydrogenase E1 component subunit beta: Pdhb; dihydrolipoyl dehydrogenase: 100650740; pyruvate dehydrogenase E2 component (dihydrolipoyllysine-residue acetyltransferase): muc, 100645547.
Step 4: Enzyme N6-(dihydrolipoyl)lysine <=> Enzyme N6-(lipoyl)lysine. Enzyme N6-(dihydrolipoyl)lysine + NAD+ <=> Enzyme N6-(lipoyl)lysine + NADH + H+ (R07618, EC 1.8.1.4). Catalysed by dihydrolipoyl dehydrogenase: 100650740.

Glycine cleavage system (module M00621, complete in this genome):
Step 1: Glycine + Lipoylprotein <=> [Protein]-S8-aminomethyldihydrolipoyllysine + CO2 (R03425, EC 1.4.4.2). Catalysed by glycine cleavage system P protein (glycine dehydrogenase): 100644742.
Step 2: [Protein]-S8-aminomethyldihydrolipoyllysine + Tetrahydrofolate <=> Dihydrolipoylprotein + 5,10-Methylenetetrahydrofolate + Ammonia (R04125, EC 2.1.2.10). Catalysed by glycine cleavage system T protein (aminomethyltransferase): 100647116.
Step 3: Dihydrolipoylprotein <=> Lipoylprotein. Dihydrolipoylprotein + NAD+ <=> Lipoylprotein + NADH + H+ (R03815, EC 1.8.1.4). Catalysed by dihydrolipoyl dehydrogenase: 100650740.
Step 4: From the substrate of step 2: Glycine + Tetrahydrofolate => Ammonia + 5,10-Methylenetetrahydrofolate. Glycine + Tetrahydrofolate + NAD+ <=> 5,10-Methylenetetrahydrofolate + Ammonia + CO2 + NADH + H+ (R01221, EC 1.4.1.27). Catalysed by glycine cleavage system P protein (glycine dehydrogenase): 100644742; dihydrolipoyl dehydrogenase: 100650740; glycine cleavage system T protein (aminomethyltransferase): 100647116; glycine cleavage system H protein: ppl (100650324).

Lipoic acid biosynthesis, animals and bacteria, octanoyl-ACP => dihydrolipoyl-H => dihydrolipoyl-E2 (module M00883, complete in this genome):
Step 1: Octanoyl-[acp] => [Glycine cleavage system H]-N6-octanoyl-L-lysine. Reaction R12428. No gene is listed for this step.
Step 2: [Glycine cleavage system H]-N6-octanoyl-L-lysine => Dihydrolipoylprotein. [Glycine cleavage system H]-N6-octanoyl-L-lysine + [Fe-S] cluster scaffold protein carrying a [4Fe-4S]2+ cluster + 2 S-Adenosyl-L-methionine + 2 Reduced [2Fe-2S] ferredoxin + 8 H+ <=> Dihydrolipoylprotein + [Fe-S] cluster scaffold protein + 2 Hydrogen sulfide + 4 Fe2+ + 2 L-Methionine + 2 5'-Deoxyadenosine + 2 Oxidized [2Fe-2S] ferredoxin (R12424, EC 2.8.1.8). Catalysed by lipoyl synthase: Las (100642551).
Step 3: Dihydrolipoylprotein => Enzyme N6-(dihydrolipoyl)lysine. Dihydrolipoylprotein + Lipoyl-carrier protein E2 <=> Glycine cleavage system H + Enzyme N6-(dihydrolipoyl)lysine (R12432, EC 2.3.1.204). Catalysed by lipoyltransferase 1: Lipt1 (100643441).

Lipoic acid biosynthesis, plants and bacteria, octanoyl-ACP => dihydrolipoyl-E2/H (module M00881, partly present):
Step 1: Octanoyl-[acp] => [Lipoyl-carrier protein E2]-N6-octanoyl-L-lysine. Octanoyl-[acp] + Lipoyl-carrier protein E2 <=> [Lipoyl-carrier protein E2]-N6-octanoyl-L-lysine + Acyl-carrier protein (R12427, EC 2.3.1.181). Catalysed by lipoyltransferase 1: Lipt1.
Step 2: [Lipoyl-carrier protein E2]-N6-octanoyl-L-lysine => Enzyme N6-(dihydrolipoyl)lysine. [Lipoyl-carrier protein E2]-N6-octanoyl-L-lysine + [Fe-S] cluster scaffold protein carrying a [4Fe-4S]2+ cluster + 2 S-Adenosyl-L-methionine + 2 Reduced [2Fe-2S] ferredoxin + 8 H+ <=> Enzyme N6-(dihydrolipoyl)lysine + [Fe-S] cluster scaffold protein + 2 Hydrogen sulfide + 4 Fe2+ + 2 L-Methionine + 2 5'-Deoxyadenosine + 2 Oxidized [2Fe-2S] ferredoxin (R12423, EC 2.8.1.8). Catalysed by lipoyl synthase: Las.
Step 3: From the substrate of step 1: Octanoyl-[acp] => [Glycine cleavage system H]-N6-octanoyl-L-lysine. Reaction R12428. No gene is listed for this step.
Step 4: [Glycine cleavage system H]-N6-octanoyl-L-lysine => Dihydrolipoylprotein. Reaction R12424 (Las), as in step 2 of module M00883.

Further reactions:
Links Enzyme N6-(dihydrolipoyl)lysine + 2-Methylpropanoyl-CoA and [Dihydrolipoyllysine-residue (2-methylpropanoyl)transferase] S-(2-methylpropanoyl)dihydrolipoyllysine. 2-Methylpropanoyl-CoA + Enzyme N6-(dihydrolipoyl)lysine <=> CoA + [Dihydrolipoyllysine-residue (2-methylpropanoyl)transferase] S-(2-methylpropanoyl)dihydrolipoyllysine (R02662, EC 2.3.1.168). Catalysed by 2-oxoisovalerate dehydrogenase E2 component (dihydrolipoyl transacylase): Dbct (100650972).
Links Enzyme N6-(dihydrolipoyl)lysine + (S)-2-Methylbutanoyl-CoA and [Dihydrolipoyllysine-residue (2-methylpropanoyl)transferase] S-(2-methylbutanoyl)dihydrolipoyllysine. (S)-2-Methylbutanoyl-CoA + Enzyme N6-(dihydrolipoyl)lysine <=> CoA + [Dihydrolipoyllysine-residue (2-methylpropanoyl)transferase] S-(2-methylbutanoyl)dihydrolipoyllysine (R03174, EC 2.3.1.168). Catalysed by 2-oxoisovalerate dehydrogenase E2 component (dihydrolipoyl transacylase): Dbct.
Links Enzyme N6-(dihydrolipoyl)lysine + 3-Methylbutanoyl-CoA and [Dihydrolipoyllysine-residue (2-methylpropanoyl)transferase] S-(3-methylbutanoyl)dihydrolipoyllysine. 3-Methylbutanoyl-CoA + Enzyme N6-(dihydrolipoyl)lysine <=> CoA + [Dihydrolipoyllysine-residue (2-methylpropanoyl)transferase] S-(3-methylbutanoyl)dihydrolipoyllysine (R04097, EC 2.3.1.168). Catalysed by 2-oxoisovalerate dehydrogenase E2 component (dihydrolipoyl transacylase): Dbct.
2-Oxoglutarate + Thiamin diphosphate => 3-Carboxy-1-hydroxypropyl-ThPP. 2-Oxoglutarate + Thiamin diphosphate <=> 3-Carboxy-1-hydroxypropyl-ThPP + CO2 (R00621, EC 1.2.4.2). Catalysed by 2-oxoglutarate dehydrogenase E1 component: Nc73EF (100646187), 100646786.
3-Carboxy-1-hydroxypropyl-ThPP + Enzyme N6-(lipoyl)lysine <=> [Dihydrolipoyllysine-residue succinyltransferase] S-succinyldihydrolipoyllysine + Thiamin diphosphate (R03316, EC 1.2.4.2). Catalysed by 2-oxoglutarate dehydrogenase E1 component: Nc73EF, 100646786.
Links Thiamin diphosphate + 3-Methyl-2-oxobutanoic acid and 2-Methyl-1-hydroxypropyl-ThPP. 3-Methyl-2-oxobutanoic acid + Thiamin diphosphate <=> 2-Methyl-1-hydroxypropyl-ThPP + CO2 (R07599, EC 1.2.4.4). Catalysed by 2-oxoisovalerate dehydrogenase E1 component subunit alpha: BckdhA (100651520); 2-oxoisovalerate dehydrogenase E1 component subunit beta: BckdhB (100644396).
Links 2-Methyl-1-hydroxypropyl-ThPP + Enzyme N6-(lipoyl)lysine and Thiamin diphosphate + [Dihydrolipoyllysine-residue (2-methylpropanoyl)transferase] S-(2-methylpropanoyl)dihydrolipoyllysine. 2-Methyl-1-hydroxypropyl-ThPP + Enzyme N6-(lipoyl)lysine <=> [Dihydrolipoyllysine-residue (2-methylpropanoyl)transferase] S-(2-methylpropanoyl)dihydrolipoyllysine + Thiamin diphosphate (R07600, EC 1.2.4.4). Catalysed by 2-oxoisovalerate dehydrogenase E1 component subunit alpha: BckdhA; 2-oxoisovalerate dehydrogenase E1 component subunit beta: BckdhB.
Links Thiamin diphosphate + 4-Methyl-2-oxopentanoate and 3-Methyl-1-hydroxybutyl-ThPP. 4-Methyl-2-oxopentanoate + Thiamin diphosphate <=> 3-Methyl-1-hydroxybutyl-ThPP + CO2 (R07601, EC 1.2.4.4). Catalysed by 2-oxoisovalerate dehydrogenase E1 component subunit alpha: BckdhA; 2-oxoisovalerate dehydrogenase E1 component subunit beta: BckdhB.
Links 3-Methyl-1-hydroxybutyl-ThPP + Enzyme N6-(lipoyl)lysine and Thiamin diphosphate + [Dihydrolipoyllysine-residue (2-methylpropanoyl)transferase] S-(3-methylbutanoyl)dihydrolipoyllysine. 3-Methyl-1-hydroxybutyl-ThPP + Enzyme N6-(lipoyl)lysine <=> [Dihydrolipoyllysine-residue (2-methylpropanoyl)transferase] S-(3-methylbutanoyl)dihydrolipoyllysine + Thiamin diphosphate (R07602, EC 1.2.4.4). Catalysed by 2-oxoisovalerate dehydrogenase E1 component subunit alpha: BckdhA; 2-oxoisovalerate dehydrogenase E1 component subunit beta: BckdhB.
Links Thiamin diphosphate + (S)-3-Methyl-2-oxopentanoic acid and 2-Methyl-1-hydroxybutyl-ThPP. (S)-3-Methyl-2-oxopentanoic acid + Thiamin diphosphate <=> 2-Methyl-1-hydroxybutyl-ThPP + CO2 (R07603, EC 1.2.4.4). Catalysed by 2-oxoisovalerate dehydrogenase E1 component subunit alpha: BckdhA; 2-oxoisovalerate dehydrogenase E1 component subunit beta: BckdhB.
Links 2-Methyl-1-hydroxybutyl-ThPP + Enzyme N6-(lipoyl)lysine and Thiamin diphosphate + [Dihydrolipoyllysine-residue (2-methylpropanoyl)transferase] S-(2-methylbutanoyl)dihydrolipoyllysine. 2-Methyl-1-hydroxybutyl-ThPP + Enzyme N6-(lipoyl)lysine <=> [Dihydrolipoyllysine-residue (2-methylpropanoyl)transferase] S-(2-methylbutanoyl)dihydrolipoyllysine + Thiamin diphosphate (R07604, EC 1.2.4.4). Catalysed by 2-oxoisovalerate dehydrogenase E1 component subunit alpha: BckdhA; 2-oxoisovalerate dehydrogenase E1 component subunit beta: BckdhB.
Thiamin diphosphate + 2-Oxoadipate => 4-Carboxy-1-hydroxybutyryl-ThPP. 2-Oxoadipate + Thiamin diphosphate <=> 4-Carboxy-1-hydroxybutyryl-ThPP + CO2 (R13166, EC 1.2.4.-). Catalysed by 2-oxoadipate dehydrogenase E1 component: 100651648.
4-Carboxy-1-hydroxybutyryl-ThPP + Enzyme N6-(lipoyl)lysine <=> [Dihydrolipoyllysine-residue succinyltransferase] S-glutaryldihydrolipoyllysine + Thiamin diphosphate (R13167, EC 1.2.4.-). Catalysed by 2-oxoadipate dehydrogenase E1 component: 100651648.
[Dihydrolipoyllysine-residue succinyltransferase] S-glutaryldihydrolipoyllysine => Enzyme N6-(dihydrolipoyl)lysine + Glutaryl-CoA. Glutaryl-CoA + Enzyme N6-(dihydrolipoyl)lysine <=> CoA + [Dihydrolipoyllysine-residue succinyltransferase] S-glutaryldihydrolipoyllysine (R02571, EC 2.3.1.61). Catalysed by 2-oxoglutarate dehydrogenase E2 component (dihydrolipoamide succinyltransferase): 100651798.
[Dihydrolipoyllysine-residue succinyltransferase] S-succinyldihydrolipoyllysine => Succinyl-CoA + Enzyme N6-(dihydrolipoyl)lysine. Succinyl-CoA + Enzyme N6-(dihydrolipoyl)lysine <=> CoA + [Dihydrolipoyllysine-residue succinyltransferase] S-succinyldihydrolipoyllysine (R02570, EC 2.3.1.61). Catalysed by 2-oxoglutarate dehydrogenase E2 component (dihydrolipoamide succinyltransferase): 100651798.
Lipoyl-AMP => Enzyme N6-(lipoyl)lysine. Lipoyl-AMP + Lipoyl-carrier protein E2 <=> Enzyme N6-(lipoyl)lysine + AMP (R12450). Catalysed by lipoyltransferase 1: Lipt1.

Modules complete in this genome:
Glycine cleavage system (M00621)
Pyruvate oxidation, pyruvate => acetyl-CoA (M00307)
Lipoic acid biosynthesis, eukaryotes, octanoyl-ACP => dihydrolipoyl-H (M00882)
Lipoic acid biosynthesis, animals and bacteria, octanoyl-ACP => dihydrolipoyl-H => dihydrolipoyl-E2 (M00883)
